A KEGG organism pathway
Organism: Providencia heimbachae (Prokaryotes > Bacteria > Enterobacteria > Providencia)
Projected from a reference pathway through KEGG orthologs, so not all of it need apply to this organism.

## Reaction sequence 1
(1) GTP => 2,5-Diamino-6-(5-phospho-D-ribosylamino)pyrimidin-4(3H)-one. GTP + 4 H2O <=> Formate + 2,5-Diamino-6-(5-phospho-D-ribosylamino)pyrimidin-4(3H)-one + 2 Orthophosphate (R00425, EC 3.5.4.25). Catalysed by GTP cyclohydrolase II: ribA (NCTC12003_01939).
(2) 2,5-Diamino-6-(5-phospho-D-ribosylamino)pyrimidin-4(3H)-one => 5-Amino-6-(5'-phosphoribosylamino)uracil. 2,5-Diamino-6-(5-phospho-D-ribosylamino)pyrimidin-4(3H)-one + H2O <=> 5-Amino-6-(5'-phosphoribosylamino)uracil + Ammonia (R03459, EC 3.5.4.26). Catalysed by diaminohydroxyphosphoribosylaminopyrimidine deaminase / 5-amino-6-(5-phosphoribosylamino)uracil reductase: ribD (NCTC12003_00727).
(3) 5-Amino-6-(5'-phosphoribosylamino)uracil => 5-Amino-6-(5'-phospho-D-ribitylamino)uracil. 5-Amino-6-(5'-phospho-D-ribitylamino)uracil + NADP+ <=> 5-Amino-6-(5'-phosphoribosylamino)uracil + NADPH + H+ (R03458, EC 1.1.1.193). Catalysed by diaminohydroxyphosphoribosylaminopyrimidine deaminase / 5-amino-6-(5-phosphoribosylamino)uracil reductase: ribD.
(4) 5-Amino-6-(5'-phospho-D-ribitylamino)uracil => 5-Amino-6-(1-D-ribitylamino)uracil. 5-Amino-6-(5'-phospho-D-ribitylamino)uracil + H2O <=> 5-Amino-6-(1-D-ribitylamino)uracil + Orthophosphate (R07280, EC 3.1.3.104). Catalysed by FMN hydrolase / 5-amino-6-(5-phospho-D-ribitylamino)uracil phosphatase: NCTC12003_03709.
(5) New starting compound: D-Ribulose 5-phosphate => L-3,4-Dihydroxybutan-2-one 4-phosphate. D-Ribulose 5-phosphate <=> L-3,4-Dihydroxybutan-2-one 4-phosphate + Formate (R07281, EC 4.1.99.12). Catalysed by 3,4-dihydroxy 2-butanone 4-phosphate synthase: ribB (NCTC12003_03124).
(6) 5-Amino-6-(1-D-ribitylamino)uracil + L-3,4-Dihydroxybutan-2-one 4-phosphate => 6,7-Dimethyl-8-(D-ribityl)lumazine. 5-Amino-6-(1-D-ribitylamino)uracil + L-3,4-Dihydroxybutan-2-one 4-phosphate <=> 6,7-Dimethyl-8-(D-ribityl)lumazine + 2 H2O + Orthophosphate (R04457, EC 2.5.1.78). Catalysed by 6,7-dimethyl-8-ribityllumazine synthase: ribH (NCTC12003_00728).
(7) 6,7-Dimethyl-8-(D-ribityl)lumazine => Riboflavin. 2 6,7-Dimethyl-8-(D-ribityl)lumazine <=> Riboflavin + 5-Amino-6-(1-D-ribitylamino)uracil (R00066, EC 2.5.1.9). Catalysed by riboflavin synthase: ribE (NCTC12003_02301).
(8) Riboflavin => FMN. ATP + Riboflavin <=> ADP + FMN (R00549, EC 2.7.1.26). Catalysed by riboflavin kinase / FMN adenylyltransferase: ribF (NCTC12003_00689).
(9) FMN => FAD. ATP + FMN <=> Diphosphate + FAD (R00161, EC 2.7.7.2). Catalysed by riboflavin kinase / FMN adenylyltransferase: ribF.

## Further reactions
* FMN => Riboflavin. FMN + H2O <=> Riboflavin + Orthophosphate (R00548, EC 3.1.3.102, 3.1.3.2). Catalysed by acid phosphatase (class B): aphA (NCTC12003_02740); FMN hydrolase / 5-amino-6-(5-phospho-D-ribitylamino)uracil phosphatase: NCTC12003_03709.
* Riboflavin => Reduced riboflavin. Reduced riboflavin + NADP+ <=> Riboflavin + NADPH + H+ (R05707, EC 1.5.1.41). Catalysed by NAD(P)H-flavin reductase: fre (NCTC12003_00589).
* FMN => Reduced FMN. Reduced FMN + NAD+ <=> FMN + NADH + H+ (R05705, EC 1.5.1.36, 1.5.1.41). Catalysed by flavin reductase (NADH): hpaC (NCTC12003_00815); NAD(P)H-flavin reductase: fre.
* Dimethylallyl phosphate + Reduced FMN => Prenylated FMNH2. Dimethylallyl phosphate + Reduced FMN <=> Prenylated FMNH2 + Orthophosphate (R11225, EC 2.5.1.129). Catalysed by flavin prenyltransferase: pad1 (NCTC12003_01539).
* Riboflavin => Reduced riboflavin. Reduced riboflavin + NAD+ <=> Riboflavin + NADH + H+ (R09750, EC 1.5.1.36, 1.5.1.41). Catalysed by flavin reductase (NADH): hpaC; NAD(P)H-flavin reductase: fre.
* FAD => FADH2. FADH2 + NAD+ <=> FAD + NADH + H+ (R09748, EC 1.5.1.36). Catalysed by flavin reductase (NADH): hpaC.
* Dimethylallyl diphosphate => Dimethylallyl phosphate. Dimethylallyl diphosphate + H2O <=> Dimethylallyl phosphate + Orthophosphate (R12896, EC 3.6.1.-). Catalysed by ADP-ribose diphosphatase: nudF (NCTC12003_03119); phosphatase NudJ: nudJ (NCTC12003_01697).
* Prenol => Dimethylallyl phosphate. Prenol + ATP <=> Dimethylallyl phosphate + ADP (R12897, EC 2.7.1.-). Catalysed by hydroxyethylthiazole kinase: thiM (NCTC12003_03933).

This pathway is Riboflavin metabolism - Providencia heimbachae.
KEGG pathway phei00740
Class: Metabolism > Metabolism of cofactors and vitamins

## Modules complete in this genome
* Riboflavin biosynthesis, plants and bacteria, GTP => riboflavin/FMN/FAD (M00125)
